Malonyl-CoA biosynthesis in Nitratireductor arenosus

Class: Lipid metabolism. Proteins placed by automatic annotation (unreviewed entries).

Sub-pathway: malonyl-CoA from acetyl-CoA
Step 1 of 1: biotin carboxylase (EC 6.3.4.14). Genes: accC (GN330_17545, A0A844QGG9)
  N(6)-biotinyl-L-lysyl-[protein] + hydrogencarbonate + ATP = N(6)-carboxybiotinyl-L-lysyl-[protein] + ADP + phosphate + H(+) [RHEA:13501]
Step 1 of 1: acetyl-CoA carboxytransferase (EC 2.1.3.15). Genes: accA (GN330_02690, A0A844Q7T4), accD (GN330_06280, A0A844QC81)
  N(6)-carboxybiotinyl-L-lysyl-[protein] + acetyl-CoA = N(6)-biotinyl-L-lysyl-[protein] + malonyl-CoA [RHEA:54728]
